Nucleotide Metabolism in Salegentibacter holothuriorum DSM 23405
Subsystem of EMBL GEMs Salegentibacter holothuriorum DSM 23405, a genome-scale metabolic model of Salegentibacter holothuriorum DSM 23405. It holds 4 reactions and 4 genes.
The model file names no subsystems; reactions are grouped by the subsystem or pathway that their identifiers have in BiGG, VMH, KEGG or MetaCyc, so a group may be only a fragment of its pathway.

- AMP + Inorganic triphosphate <-> ADP + Diphosphate in the cytosol. Adenylate kinase (Inorganic triphosphate) (EC 2.7.4.3), encoded by WP_079721796.1.
- CMP + H+ + H2O -> Ammonium + UMP in the cytosol. CMP deaminase (EC 3.5.4.12), encoded by WP_079720014.1.
- ATP + Ammonium + UTP -> ADP + CTP + 2 H+ + Phosphate in the cytosol. CTP synthase  NH3 (EC 6.3.4.2), encoded by WP_079721548.1.
- H+ + H2O + 5-Methylcytosine <-> Ammonium + Thymine in the cytosol. 5-Methylcytosine aminohydrolase (EC 3.5.4.1), encoded by WP_079720039.1.

Genes: WP_079721796.1, WP_079720014.1, WP_079721548.1, WP_079720039.1